Organism: Paramagnetospirillum caucaseum. Proteins placed by automatic annotation (unreviewed entries).

Other members. Genes: H261_14935 (M2Z422)

Pathway: UDP-alpha-D-xylose biosynthesis (nucleotide-sugar biosynthesis) in Paramagnetospirillum caucaseum.
